Transport reactions in Drosophila melanogaster (part 2 of 21)
Subsystem of Fruitfly-GEM, a genome-scale metabolic model of Drosophila melanogaster, version 2.1.0. It holds 3878 reactions and 378 genes.

reaction | equation | compartment | EC | gene rule | PMID
transport of chloride and taurine (cytosol to extracellular) | chloride [extracellular] + 2 Na+ [extracellular] + taurine [extracellular] => chloride [cytosol] + 2 Na+ [cytosol] + taurine [cytosol] | several | - | CG13793 or CG13794 or CG13795 or CG13796 or CG31904 or CG33296 | 12719981
Isovalerylglycine Transport, Extracellular | chloride [cytosol] + isovalerylglycine [cytosol] + 3 Na+ [cytosol] <=> chloride [extracellular] + isovalerylglycine [extracellular] + 3 Na+ [extracellular] | several | - | - | 20649585, 12719981
transport of chloride and glycine (cytosol to extracellular) | chloride [extracellular] + glycine [extracellular] + 2 Na+ [extracellular] => chloride [cytosol] + glycine [cytosol] + 2 Na+ [cytosol] | several | - | GlyT | 12719981
Chloride Hydroxide Mitochondrial Transport | chloride [mitochondria] + hydroxide [cytosol] <=> chloride [cytosol] + hydroxide [mitochondria] | several | - | - | -
CLCFTRtm | chloride [cytosol] <=> chloride [mitochondria] | several | - | - | -
Transport of Glycine via Proton Symport, Reversible, Lysosomal | glycine [lysosome] + H+ [lysosome] <=> glycine [cytosol] + H+ [cytosol] | several | 2.7.1.31 | CG13384 or CG43693 | 11390972, 11959859
transport of glycine (cytosol to peroxisome) | glycine [cytosol] <=> glycine [peroxisome] | several | - | CG7970 | 19352492
transport of alanine and glycine (cytosol to extracellular) | alanine [cytosol] + glycine [extracellular] <=> alanine [extracellular] + glycine [cytosol] | several | - | JhI-21 or CG1607 or CD98hc | 14770309, 14770310
transport of alanine (cytosol to extracellular) | alanine [extracellular] => alanine [cytosol] | several | - | (CG1607 and CD98hc) or JhI-21 or CG13384 or CG43693 or CG1607 or gb | 12930836, 16288981, 911815, 10049700, 10574970, 11389679, 11557028, 11564694, 12824232, 14574404
L-Alanine Reversible Transport via Proton Symport, Lysosomal | alanine [lysosome] + H+ [lysosome] <=> alanine [cytosol] + H+ [cytosol] | several | - | CG13384 or CG43693 | 11390972, 11959859
transport of alanine (cytosol to peroxisome) | alanine [cytosol] <=> alanine [peroxisome] | several | - | CG7970 | 19352492
transport of alanine (cytosol to mitochondria) | alanine [cytosol] <=> alanine [mitochondria] | several | - | Sfxn1-3 | 30442778
transport of alanine and glutamine (cytosol to extracellular) | alanine [cytosol] + glutamine [extracellular] <=> alanine [extracellular] + glutamine [cytosol] | several | - | JhI-21 or CG1607 or CD98hc | 14770309, 14770310
transport of alanine (cytosol to extracellular) | alanine [extracellular] + Na+ [extracellular] => alanine [cytosol] + Na+ [cytosol] | several | - | CG43066 or Eaat1 | 12845534, 10823827, 11452978, 15632147
transport of alanine and serine (cytosol to extracellular) | alanine [cytosol] + serine [extracellular] <=> alanine [extracellular] + serine [cytosol] | several | - | JhI-21 | 14770309, 14770310
transport of alanine and methionine (cytosol to extracellular) | alanine [cytosol] + methionine [extracellular] <=> alanine [extracellular] + methionine [cytosol] | several | - | JhI-21 | 14770309, 14770310
transport of alanine and tryptophan (cytosol to extracellular) | alanine [cytosol] + tryptophan [extracellular] <=> alanine [extracellular] + tryptophan [cytosol] | several | - | JhI-21 | 14770309, 14770310
transport of alanine and phenylalanine (cytosol to extracellular) | alanine [cytosol] + phenylalanine [extracellular] <=> alanine [extracellular] + phenylalanine [cytosol] | several | - | JhI-21 | 14770309, 14770310
transport of alanine and tyrosine (cytosol to extracellular) | alanine [cytosol] + tyrosine [extracellular] <=> alanine [extracellular] + tyrosine [cytosol] | several | - | JhI-21 | 14770309, 14770310
transport of alanine and cysteine (cytosol to extracellular) | alanine [cytosol] + cysteine [extracellular] <=> alanine [extracellular] + cysteine [cytosol] | several | - | JhI-21 | 14770309, 14770310
transport of alanine and leucine (cytosol to extracellular) | alanine [cytosol] + leucine [extracellular] <=> alanine [extracellular] + leucine [cytosol] | several | - | JhI-21 | 14770309, 14770310
transport of alanine and proline (cytosol to extracellular) | alanine [cytosol] + proline [extracellular] <=> alanine [extracellular] + proline [cytosol] | several | - | JhI-21 | 14770309, 14770310
transport of alanine and asparagine (cytosol to extracellular) | alanine [cytosol] + asparagine [extracellular] <=> alanine [extracellular] + asparagine [cytosol] | several | - | JhI-21 | 14770309, 14770310
transport of alanine and valine (cytosol to extracellular) | alanine [cytosol] + valine [extracellular] <=> alanine [extracellular] + valine [cytosol] | several | - | JhI-21 | 14770309, 14770310
transport of alanine and threonine (cytosol to extracellular) | alanine [cytosol] + threonine [extracellular] <=> alanine [extracellular] + threonine [cytosol] | several | - | JhI-21 | 14770309, 14770310
transport of alanine and homoserine (cytosol to extracellular) | alanine [cytosol] + homoserine [extracellular] <=> alanine [extracellular] + homoserine [cytosol] | several | - | JhI-21 | 14770309, 14770310
transport of alanine and isoleucine (cytosol to extracellular) | alanine [cytosol] + isoleucine [extracellular] <=> alanine [extracellular] + isoleucine [cytosol] | several | - | JhI-21 | 14770309, 14770310
transport of alanine and glycine (cytosol to extracellular) | alanine [extracellular] + glycine [cytosol] + Na+ [extracellular] => alanine [cytosol] + glycine [extracellular] + Na+ [cytosol] | several | - | gb or JhI-21 | 14770309, 14770310
transport of alanine and glycine (cytosol to extracellular) | alanine [cytosol] + glycine [extracellular] + Na+ [extracellular] => alanine [extracellular] + glycine [cytosol] + Na+ [cytosol] | several | - | gb or JhI-21 | 14770309, 14770310
transport of alanine and glutamine (cytosol to extracellular) | alanine [extracellular] + glutamine [cytosol] + Na+ [extracellular] => alanine [cytosol] + glutamine [extracellular] + Na+ [cytosol] | several | - | gb or Eaat1 | 14770309, 14770310
transport of alanine and glutamine (cytosol to extracellular) | alanine [cytosol] + glutamine [extracellular] + Na+ [extracellular] => alanine [extracellular] + glutamine [cytosol] + Na+ [cytosol] | several | - | Eaat1 | 14770309, 14770310
transport of alanine and serine (cytosol to extracellular) | alanine [extracellular] + Na+ [extracellular] + serine [cytosol] => alanine [cytosol] + Na+ [cytosol] + serine [extracellular] | several | - | Eaat1 | 14770309, 14770310
transport of alanine and serine (cytosol to extracellular) | alanine [cytosol] + Na+ [extracellular] + serine [extracellular] => alanine [extracellular] + Na+ [cytosol] + serine [cytosol] | several | - | Eaat1 | 14770309, 14770310
transport of alanine and methionine (cytosol to extracellular) | alanine [extracellular] + methionine [cytosol] + Na+ [extracellular] => alanine [cytosol] + methionine [extracellular] + Na+ [cytosol] | several | - | JhI-21 | 14770309, 14770310
transport of alanine and methionine (cytosol to extracellular) | alanine [cytosol] + methionine [extracellular] + Na+ [extracellular] => alanine [extracellular] + methionine [cytosol] + Na+ [cytosol] | several | - | JhI-21 | 14770309, 14770310
transport of alanine and tryptophan (cytosol to extracellular) | alanine [extracellular] + Na+ [extracellular] + tryptophan [cytosol] => alanine [cytosol] + Na+ [cytosol] + tryptophan [extracellular] | several | - | JhI-21 | 14770309, 14770310
transport of alanine and tryptophan (cytosol to extracellular) | alanine [cytosol] + Na+ [extracellular] + tryptophan [extracellular] => alanine [extracellular] + Na+ [cytosol] + tryptophan [cytosol] | several | - | gb or JhI-21 | 14770309, 14770310
transport of alanine and phenylalanine (cytosol to extracellular) | alanine [extracellular] + Na+ [extracellular] + phenylalanine [cytosol] => alanine [cytosol] + Na+ [cytosol] + phenylalanine [extracellular] | several | - | JhI-21 | 14770309, 14770310
transport of alanine and phenylalanine (cytosol to extracellular) | alanine [cytosol] + Na+ [extracellular] + phenylalanine [extracellular] => alanine [extracellular] + Na+ [cytosol] + phenylalanine [cytosol] | several | - | gb | 14770309, 14770310
transport of alanine and tyrosine (cytosol to extracellular) | alanine [extracellular] + Na+ [extracellular] + tyrosine [cytosol] => alanine [cytosol] + Na+ [cytosol] + tyrosine [extracellular] | several | - | JhI-21 | 14770309, 14770310
transport of alanine and tyrosine (cytosol to extracellular) | alanine [cytosol] + Na+ [extracellular] + tyrosine [extracellular] => alanine [extracellular] + Na+ [cytosol] + tyrosine [cytosol] | several | - | - | 14770309, 14770310
transport of alanine and cysteine (cytosol to extracellular) | alanine [extracellular] + cysteine [cytosol] + Na+ [extracellular] => alanine [cytosol] + cysteine [extracellular] + Na+ [cytosol] | several | - | Eaat1 | 14770309, 14770310
transport of alanine and cysteine (cytosol to extracellular) | alanine [cytosol] + cysteine [extracellular] + Na+ [extracellular] => alanine [extracellular] + cysteine [cytosol] + Na+ [cytosol] | several | - | Eaat1 | 14770309, 14770310
transport of alanine and leucine (cytosol to extracellular) | alanine [extracellular] + leucine [cytosol] + Na+ [extracellular] => alanine [cytosol] + leucine [extracellular] + Na+ [cytosol] | several | - | JhI-21 | 14770309, 14770310
transport of alanine and leucine (cytosol to extracellular) | alanine [cytosol] + leucine [extracellular] + Na+ [extracellular] => alanine [extracellular] + leucine [cytosol] + Na+ [cytosol] | several | - | - | 14770309, 14770310
transport of alanine and proline (cytosol to extracellular) | alanine [extracellular] + Na+ [extracellular] + proline [cytosol] => alanine [cytosol] + Na+ [cytosol] + proline [extracellular] | several | - | JhI-21 | 14770309, 14770310
transport of alanine and asparagine (cytosol to extracellular) | alanine [cytosol] + asparagine [extracellular] + Na+ [extracellular] => alanine [extracellular] + asparagine [cytosol] + Na+ [cytosol] | several | - | Eaat1 | 14770309, 14770310
transport of alanine and asparagine (cytosol to extracellular) | alanine [extracellular] + asparagine [cytosol] + Na+ [extracellular] => alanine [cytosol] + asparagine [extracellular] + Na+ [cytosol] | several | - | Eaat1 | 14770309, 14770310
transport of alanine and valine (cytosol to extracellular) | alanine [cytosol] + Na+ [extracellular] + valine [extracellular] => alanine [extracellular] + Na+ [cytosol] + valine [cytosol] | several | - | gb | 14770309, 14770310
transport of alanine and valine (cytosol to extracellular) | alanine [extracellular] + Na+ [extracellular] + valine [cytosol] => alanine [cytosol] + Na+ [cytosol] + valine [extracellular] | several | - | - | 14770309, 14770310
transport of alanine and threonine (cytosol to extracellular) | alanine [cytosol] + Na+ [extracellular] + threonine [extracellular] => alanine [extracellular] + Na+ [cytosol] + threonine [cytosol] | several | - | Eaat1 | 14770309, 14770310
transport of alanine and threonine (cytosol to extracellular) | alanine [extracellular] + Na+ [extracellular] + threonine [cytosol] => alanine [cytosol] + Na+ [cytosol] + threonine [extracellular] | several | - | gb or Eaat1 | 14770309, 14770310
transport of alanine and lysine (cytosol to extracellular) | alanine [cytosol] + lysine [extracellular] => alanine [extracellular] + lysine [cytosol] | several | - | sbm and gb and (Mal-A1 or Mal-A2 or Mal-A3 or Mal-A4 or Mal-A5 or Mal-A6 or Mal-A7 or Mal-A8 or Mal-B1 or Mal-B2) | 14770309, 14770310
transport of alanine and homoserine (cytosol to extracellular) | alanine [extracellular] + homoserine [cytosol] + Na+ [extracellular] => alanine [cytosol] + homoserine [extracellular] + Na+ [cytosol] | several | - | JhI-21 | 14770309, 14770310
transport of alanine and arginine (cytosol to extracellular) | alanine [cytosol] + arginine [extracellular] => alanine [extracellular] + arginine [cytosol] | several | - | sbm and gb and (Mal-A1 or Mal-A2 or Mal-A3 or Mal-A4 or Mal-A5 or Mal-A6 or Mal-A7 or Mal-A8 or Mal-B1 or Mal-B2) | 14770309, 14770310
transport of alanine and isoleucine (cytosol to extracellular) | alanine [extracellular] + isoleucine [cytosol] + Na+ [extracellular] => alanine [cytosol] + isoleucine [extracellular] + Na+ [cytosol] | several | - | JhI-21 | 14770309, 14770310
transport of alanine and ornithine (cytosol to extracellular) | alanine [cytosol] + ornithine [extracellular] => alanine [extracellular] + ornithine [cytosol] | several | - | sbm and gb and (Mal-A1 or Mal-A2 or Mal-A3 or Mal-A4 or Mal-A5 or Mal-A6 or Mal-A7 or Mal-A8 or Mal-B1 or Mal-B2) | 14770309, 14770310
transport of alanine and lysine (cytosol to extracellular) | alanine [extracellular] + lysine [cytosol] + Na+ [extracellular] => alanine [cytosol] + lysine [extracellular] + Na+ [cytosol] | several | - | gb | 14770309, 14770310
transport of alanine and histidine (cytosol to extracellular) | alanine [cytosol] + histidine [extracellular] => alanine [extracellular] + histidine [cytosol] | several | - | sbm and gb and (Mal-A1 or Mal-A2 or Mal-A3 or Mal-A4 or Mal-A5 or Mal-A6 or Mal-A7 or Mal-A8 or Mal-B1 or Mal-B2) | 14770309, 14770310
transport of alanine and arginine (cytosol to extracellular) | alanine [extracellular] + arginine [cytosol] + Na+ [extracellular] => alanine [cytosol] + arginine [extracellular] + Na+ [cytosol] | several | - | gb | 14770309, 14770310
transport of alanine and citrulline (cytosol to extracellular) | alanine [cytosol] + citrulline [extracellular] => alanine [extracellular] + citrulline [cytosol] | several | - | sbm and gb and (Mal-A1 or Mal-A2 or Mal-A3 or Mal-A4 or Mal-A5 or Mal-A6 or Mal-A7 or Mal-A8 or Mal-B1 or Mal-B2) | 14770309, 14770310
transport of alanine and ornithine (cytosol to extracellular) | alanine [extracellular] + Na+ [extracellular] + ornithine [cytosol] => alanine [cytosol] + Na+ [cytosol] + ornithine [extracellular] | several | - | gb | 14770309, 14770310
Transport of L-Cystine (L-Alanine antiport) by B0, +At Transporter | alanine [cytosol] + cystine [extracellular] => alanine [extracellular] + cystine [cytosol] | several | - | sbm and (Mal-A1 or Mal-A2 or Mal-A3 or Mal-A4 or Mal-A5 or Mal-A6 or Mal-A7 or Mal-A8 or Mal-B1 or Mal-B2) | 10958334, 19184091, 18195088, 11546643
transport of alanine and histidine (cytosol to extracellular) | alanine [extracellular] + histidine [cytosol] + Na+ [extracellular] => alanine [cytosol] + histidine [extracellular] + Na+ [cytosol] | several | - | gb | 14770309, 14770310
transport of histidine (cytosol to extracellular) | histidine [cytosol] <=> histidine [extracellular] | several | - | (CG1607 and CD98hc) or CG5535 or slif or JhI-21 or CG13384 or CG43693 or gb | 14770310, 11004451, 15465786, 16082501, 17466261, 7718542, 10049700, 10072483, 10391915, 10574970, 11311135, 11389679, 11557028, 11564694, 11742812, 11827462, 12117417, 12824232, 14574404, 7690540, 9751058, 9759917, 12883891, 16288981, 1904693, 4424190, 6432599, 9868191
transport of histidine and lysine (cytosol to extracellular) | histidine [cytosol] + lysine [extracellular] <=> histidine [extracellular] + lysine [cytosol] | several | - | gb or JhI-21 | 14770309, 14770310
transport of arginine and histidine (cytosol to extracellular) | arginine [cytosol] + histidine [extracellular] <=> arginine [extracellular] + histidine [cytosol] | several | - | gb or JhI-21 | 14770309, 14770310
transport of arginine (cytosol to extracellular) | arginine [extracellular] => arginine [cytosol] | several | - | CG5535 or slif | 17466261, 7718542, 10049700, 10072483, 10391915, 10574970, 11004451, 11311135, 11389679, 11557028, 11564694, 11742812, 11827462, 12117417, 12824232, 14574404, 14770310, 7690540, 9751058, 9759917, 12883891, 16288981, 1904693, 4424190, 6432599, 9868191, 15465786, 16082501
Arginine Mitochondrial Transport via Ornithine Carrier | arginine [cytosol] + H+ [mitochondria] <=> arginine [mitochondria] + H+ [cytosol] | several | 4.3.2.1 | CG1628 | 14598172, 8132483
transport of arginine and lysine (cytosol to mitochondria) | arginine [mitochondria] + H+ [inner mitochondria] + lysine [cytosol] => arginine [cytosol] + H+ [mitochondria] + lysine [mitochondria] | several | - | CG1628 | 14598172
transport of arginine and lysine (cytosol to extracellular) | arginine [cytosol] + lysine [extracellular] <=> arginine [extracellular] + lysine [cytosol] | several | - | gb or JhI-21 or CD98hc | 14770309, 14770310
transport of arginine and ornithine (cytosol to extracellular) | arginine [cytosol] + ornithine [extracellular] <=> arginine [extracellular] + ornithine [cytosol] | several | - | gb or JhI-21 | 14770309, 14770310
transport of arginine and citrulline (cytosol to extracellular) | arginine [cytosol] + citrulline [extracellular] <=> arginine [extracellular] + citrulline [cytosol] | several | - | gb or JhI-21 | 14770309, 14770310
transport of arginine and glycine (cytosol to extracellular) | arginine [extracellular] + glycine [cytosol] => arginine [cytosol] + glycine [extracellular] | several | - | sbm and gb and (Mal-A1 or Mal-A2 or Mal-A3 or Mal-A4 or Mal-A5 or Mal-A6 or Mal-A7 or Mal-A8 or Mal-B1 or Mal-B2) | 14770309, 14770310
transport of arginine and glycine (cytosol to extracellular) | arginine [cytosol] + glycine [extracellular] + Na+ [extracellular] => arginine [extracellular] + glycine [cytosol] + Na+ [cytosol] | several | - | gb | 14770309, 14770310
transport of arginine and glutamine (cytosol to extracellular) | arginine [extracellular] + glutamine [cytosol] => arginine [cytosol] + glutamine [extracellular] | several | - | sbm and gb and (Mal-A1 or Mal-A2 or Mal-A3 or Mal-A4 or Mal-A5 or Mal-A6 or Mal-A7 or Mal-A8 or Mal-B1 or Mal-B2) | 14770309, 14770310
transport of arginine and glutamine (cytosol to extracellular) | arginine [cytosol] + glutamine [extracellular] + Na+ [extracellular] => arginine [extracellular] + glutamine [cytosol] + Na+ [cytosol] | several | - | gb | 14770309, 14770310
transport of arginine and serine (cytosol to extracellular) | arginine [extracellular] + serine [cytosol] => arginine [cytosol] + serine [extracellular] | several | - | sbm and gb and (Mal-A1 or Mal-A2 or Mal-A3 or Mal-A4 or Mal-A5 or Mal-A6 or Mal-A7 or Mal-A8 or Mal-B1 or Mal-B2) | 14770309, 14770310
transport of arginine and serine (cytosol to extracellular) | arginine [cytosol] + Na+ [extracellular] + serine [extracellular] => arginine [extracellular] + Na+ [cytosol] + serine [cytosol] | several | - | gb | 14770309, 14770310
transport of arginine and methionine (cytosol to extracellular) | arginine [extracellular] + methionine [cytosol] => arginine [cytosol] + methionine [extracellular] | several | - | sbm and gb and (Mal-A1 or Mal-A2 or Mal-A3 or Mal-A4 or Mal-A5 or Mal-A6 or Mal-A7 or Mal-A8 or Mal-B1 or Mal-B2) | 14770309, 14770310
transport of arginine and methionine (cytosol to extracellular) | arginine [cytosol] + methionine [extracellular] + Na+ [extracellular] => arginine [extracellular] + methionine [cytosol] + Na+ [cytosol] | several | - | gb | 14770309, 14770310
transport of arginine and tryptophan (cytosol to extracellular) | arginine [extracellular] + tryptophan [cytosol] => arginine [cytosol] + tryptophan [extracellular] | several | - | sbm and gb and (Mal-A1 or Mal-A2 or Mal-A3 or Mal-A4 or Mal-A5 or Mal-A6 or Mal-A7 or Mal-A8 or Mal-B1 or Mal-B2) | 14770309, 14770310
transport of arginine and tryptophan (cytosol to extracellular) | arginine [cytosol] + Na+ [extracellular] + tryptophan [extracellular] => arginine [extracellular] + Na+ [cytosol] + tryptophan [cytosol] | several | - | gb | 14770309, 14770310
transport of arginine and phenylalanine (cytosol to extracellular) | arginine [extracellular] + phenylalanine [cytosol] => arginine [cytosol] + phenylalanine [extracellular] | several | - | sbm and gb and (Mal-A1 or Mal-A2 or Mal-A3 or Mal-A4 or Mal-A5 or Mal-A6 or Mal-A7 or Mal-A8 or Mal-B1 or Mal-B2) | 14770309, 14770310
transport of arginine and phenylalanine (cytosol to extracellular) | arginine [cytosol] + Na+ [extracellular] + phenylalanine [extracellular] => arginine [extracellular] + Na+ [cytosol] + phenylalanine [cytosol] | several | - | gb | 14770309, 14770310
transport of arginine and tyrosine (cytosol to extracellular) | arginine [extracellular] + tyrosine [cytosol] => arginine [cytosol] + tyrosine [extracellular] | several | - | sbm and gb and (Mal-A1 or Mal-A2 or Mal-A3 or Mal-A4 or Mal-A5 or Mal-A6 or Mal-A7 or Mal-A8 or Mal-B1 or Mal-B2) | 14770309, 14770310
transport of arginine and tyrosine (cytosol to extracellular) | arginine [cytosol] + Na+ [extracellular] + tyrosine [extracellular] => arginine [extracellular] + Na+ [cytosol] + tyrosine [cytosol] | several | - | gb | 14770309, 14770310
transport of arginine and cysteine (cytosol to extracellular) | arginine [extracellular] + cysteine [cytosol] => arginine [cytosol] + cysteine [extracellular] | several | - | sbm and gb and (Mal-A1 or Mal-A2 or Mal-A3 or Mal-A4 or Mal-A5 or Mal-A6 or Mal-A7 or Mal-A8 or Mal-B1 or Mal-B2) | 14770309, 14770310
transport of arginine and cysteine (cytosol to extracellular) | arginine [cytosol] + cysteine [extracellular] + Na+ [extracellular] => arginine [extracellular] + cysteine [cytosol] + Na+ [cytosol] | several | - | gb | 14770309, 14770310
transport of arginine and leucine (cytosol to extracellular) | arginine [extracellular] + leucine [cytosol] => arginine [cytosol] + leucine [extracellular] | several | - | sbm and gb and (Mal-A1 or Mal-A2 or Mal-A3 or Mal-A4 or Mal-A5 or Mal-A6 or Mal-A7 or Mal-A8 or Mal-B1 or Mal-B2) | 14770309, 14770310
transport of arginine and leucine (cytosol to extracellular) | arginine [cytosol] + leucine [extracellular] + Na+ [extracellular] => arginine [extracellular] + leucine [cytosol] + Na+ [cytosol] | several | - | gb or CD98hc | 14770309, 14770310
transport of arginine and proline (cytosol to extracellular) | arginine [extracellular] + proline [cytosol] => arginine [cytosol] + proline [extracellular] | several | - | sbm and gb and (Mal-A1 or Mal-A2 or Mal-A3 or Mal-A4 or Mal-A5 or Mal-A6 or Mal-A7 or Mal-A8 or Mal-B1 or Mal-B2) | 14770309, 14770310
transport of arginine and proline (cytosol to extracellular) | arginine [cytosol] + Na+ [extracellular] + proline [extracellular] => arginine [extracellular] + Na+ [cytosol] + proline [cytosol] | several | - | gb | 14770309, 14770310
transport of arginine and asparagine (cytosol to extracellular) | arginine [extracellular] + asparagine [cytosol] => arginine [cytosol] + asparagine [extracellular] | several | - | sbm and gb and (Mal-A1 or Mal-A2 or Mal-A3 or Mal-A4 or Mal-A5 or Mal-A6 or Mal-A7 or Mal-A8 or Mal-B1 or Mal-B2) | 14770309, 14770310
transport of arginine and asparagine (cytosol to extracellular) | arginine [cytosol] + asparagine [extracellular] + Na+ [extracellular] => arginine [extracellular] + asparagine [cytosol] + Na+ [cytosol] | several | - | gb | 14770309, 14770310
transport of arginine and valine (cytosol to extracellular) | arginine [extracellular] + valine [cytosol] => arginine [cytosol] + valine [extracellular] | several | - | sbm and gb and (Mal-A1 or Mal-A2 or Mal-A3 or Mal-A4 or Mal-A5 or Mal-A6 or Mal-A7 or Mal-A8 or Mal-B1 or Mal-B2) | 14770309, 14770310
transport of arginine and valine (cytosol to extracellular) | arginine [cytosol] + Na+ [extracellular] + valine [extracellular] => arginine [extracellular] + Na+ [cytosol] + valine [cytosol] | several | - | gb | 14770309, 14770310
transport of arginine and threonine (cytosol to extracellular) | arginine [extracellular] + threonine [cytosol] => arginine [cytosol] + threonine [extracellular] | several | - | sbm and gb and (Mal-A1 or Mal-A2 or Mal-A3 or Mal-A4 or Mal-A5 or Mal-A6 or Mal-A7 or Mal-A8 or Mal-B1 or Mal-B2) | 14770309, 14770310
transport of arginine and threonine (cytosol to extracellular) | arginine [cytosol] + Na+ [extracellular] + threonine [extracellular] => arginine [extracellular] + Na+ [cytosol] + threonine [cytosol] | several | - | gb | 14770309, 14770310
transport of arginine and homoserine (cytosol to extracellular) | arginine [extracellular] + homoserine [cytosol] => arginine [cytosol] + homoserine [extracellular] | several | - | sbm and gb and (Mal-A1 or Mal-A2 or Mal-A3 or Mal-A4 or Mal-A5 or Mal-A6 or Mal-A7 or Mal-A8 or Mal-B1 or Mal-B2) | 14770309, 14770310
transport of arginine and homoserine (cytosol to extracellular) | arginine [cytosol] + homoserine [extracellular] + Na+ [extracellular] => arginine [extracellular] + homoserine [cytosol] + Na+ [cytosol] | several | - | gb | 14770309, 14770310
transport of arginine and isoleucine (cytosol to extracellular) | arginine [extracellular] + isoleucine [cytosol] => arginine [cytosol] + isoleucine [extracellular] | several | - | sbm and gb and (Mal-A1 or Mal-A2 or Mal-A3 or Mal-A4 or Mal-A5 or Mal-A6 or Mal-A7 or Mal-A8 or Mal-B1 or Mal-B2) | 14770309, 14770310
transport of arginine and isoleucine (cytosol to extracellular) | arginine [cytosol] + isoleucine [extracellular] + Na+ [extracellular] => arginine [extracellular] + isoleucine [cytosol] + Na+ [cytosol] | several | - | gb | 14770309, 14770310
transport of arginine (cytosol to extracellular) | arginine [extracellular] + Na+ [extracellular] => arginine [cytosol] + Na+ [cytosol] | several | - | - | -
transport of arginine and lysine (cytosol to mitochondria) | arginine [cytosol] + H+ [inner mitochondria] + lysine [mitochondria] => arginine [mitochondria] + H+ [mitochondria] + lysine [cytosol] | several | - | CG1628 | 14598172
transport of arginine and ornithine (cytosol to mitochondria) | arginine [mitochondria] + H+ [inner mitochondria] + ornithine [cytosol] => arginine [cytosol] + H+ [mitochondria] + ornithine [mitochondria] | several | - | CG1628 | 14598172
transport of arginine and ornithine (cytosol to mitochondria) | arginine [cytosol] + H+ [inner mitochondria] + ornithine [mitochondria] => arginine [mitochondria] + H+ [mitochondria] + ornithine [cytosol] | several | - | CG1628 | 14598172
transport of arginine and histidine (cytosol to mitochondria) | arginine [mitochondria] + H+ [cytosol] + histidine [cytosol] => arginine [cytosol] + H+ [mitochondria] + histidine [mitochondria] | several | - | CG1628 | 14598172
transport of arginine and histidine (cytosol to mitochondria) | arginine [cytosol] + H+ [inner mitochondria] + histidine [mitochondria] => arginine [mitochondria] + H+ [mitochondria] + histidine [cytosol] | several | - | CG1628 | 14598172
transport of arginine and citrulline (cytosol to mitochondria) | arginine [mitochondria] + citrulline [cytosol] + H+ [cytosol] => arginine [cytosol] + citrulline [mitochondria] + H+ [mitochondria] | several | - | CG1628 | 14598172
transport of arginine and citrulline (cytosol to mitochondria) | arginine [cytosol] + citrulline [mitochondria] + H+ [inner mitochondria] => arginine [mitochondria] + citrulline [cytosol] + H+ [mitochondria] | several | - | CG1628 | 14598172
Citrulline Mitochondrial Transport via Proton Antiport | citrulline [mitochondria] <=> citrulline [cytosol] | several | 3.2.1.14 | CG1628 | 14598172
Amino Acid-Polyamine-Organocation (Apc) Tcdb:2.A.3.8.15 | citrulline [cytosol] + ornithine [extracellular] <=> citrulline [extracellular] + ornithine [cytosol] | several | - | sbm | 14770309, 14770310
transport of citrulline (cytosol to extracellular) | citrulline [cytosol] <=> citrulline [extracellular] | several | - | CG5535 or slif | 14770310, 11004451, 15465786, 16082501, 17466261, 7718542, 10049700, 10072483, 10391915, 10574970, 11311135, 11389679, 11557028, 11564694, 11742812, 11827462, 12117417, 12824232, 14574404, 7690540, 9751058, 9759917, 12883891, 16288981, 1904693, 4424190, 6432599, 9868191
transport of citrulline and ornithine (cytosol to extracellular) | citrulline [extracellular] + H+ [extracellular] + ornithine [cytosol] => citrulline [cytosol] + H+ [cytosol] + ornithine [extracellular] | several | - | - | 14770309, 14770310
Mitochondrial Carrier (Mc) Tcdb:2.A.29.19.1 | citrulline [cytosol] + ornithine [mitochondria] => citrulline [mitochondria] + ornithine [cytosol] | several | - | CG1628 | 14770309, 14770310
transport of citrulline and lysine (cytosol to mitochondria) | citrulline [mitochondria] + H+ [inner mitochondria] + lysine [cytosol] => citrulline [cytosol] + H+ [mitochondria] + lysine [mitochondria] | several | - | CG1628 | 14598172
transport of citrulline and lysine (cytosol to extracellular) | citrulline [cytosol] + lysine [extracellular] <=> citrulline [extracellular] + lysine [cytosol] | several | - | gb or JhI-21 | 14770309, 14770310
transport of citrulline and histidine (cytosol to extracellular) | citrulline [cytosol] + histidine [extracellular] <=> citrulline [extracellular] + histidine [cytosol] | several | - | gb or JhI-21 | 14770309, 14770310
transport of citrulline and glycine (cytosol to extracellular) | citrulline [extracellular] + glycine [cytosol] => citrulline [cytosol] + glycine [extracellular] | several | - | sbm and gb and (Mal-A1 or Mal-A2 or Mal-A3 or Mal-A4 or Mal-A5 or Mal-A6 or Mal-A7 or Mal-A8 or Mal-B1 or Mal-B2) | 14770309, 14770310
transport of alanine and citrulline (cytosol to extracellular) | alanine [extracellular] + citrulline [cytosol] + Na+ [extracellular] => alanine [cytosol] + citrulline [extracellular] + Na+ [cytosol] | several | - | gb | 14770309, 14770310
transport of citrulline and glutamine (cytosol to extracellular) | citrulline [extracellular] + glutamine [cytosol] => citrulline [cytosol] + glutamine [extracellular] | several | - | sbm and gb and (Mal-A1 or Mal-A2 or Mal-A3 or Mal-A4 or Mal-A5 or Mal-A6 or Mal-A7 or Mal-A8 or Mal-B1 or Mal-B2) | 14770309, 14770310
transport of citrulline and glutamine (cytosol to extracellular) | citrulline [cytosol] + glutamine [extracellular] + Na+ [extracellular] => citrulline [extracellular] + glutamine [cytosol] + Na+ [cytosol] | several | - | gb | 14770309, 14770310
transport of citrulline and serine (cytosol to extracellular) | citrulline [extracellular] + serine [cytosol] => citrulline [cytosol] + serine [extracellular] | several | - | sbm and gb and (Mal-A1 or Mal-A2 or Mal-A3 or Mal-A4 or Mal-A5 or Mal-A6 or Mal-A7 or Mal-A8 or Mal-B1 or Mal-B2) | 14770309, 14770310
transport of citrulline and serine (cytosol to extracellular) | citrulline [cytosol] + Na+ [extracellular] + serine [extracellular] => citrulline [extracellular] + Na+ [cytosol] + serine [cytosol] | several | - | gb | 14770309, 14770310
transport of citrulline and methionine (cytosol to extracellular) | citrulline [extracellular] + methionine [cytosol] => citrulline [cytosol] + methionine [extracellular] | several | - | sbm and gb and (Mal-A1 or Mal-A2 or Mal-A3 or Mal-A4 or Mal-A5 or Mal-A6 or Mal-A7 or Mal-A8 or Mal-B1 or Mal-B2) | 14770309, 14770310
transport of citrulline and methionine (cytosol to extracellular) | citrulline [cytosol] + methionine [extracellular] + Na+ [extracellular] => citrulline [extracellular] + methionine [cytosol] + Na+ [cytosol] | several | - | gb | 14770309, 14770310
transport of citrulline and tryptophan (cytosol to extracellular) | citrulline [extracellular] + tryptophan [cytosol] => citrulline [cytosol] + tryptophan [extracellular] | several | - | sbm and gb and (Mal-A1 or Mal-A2 or Mal-A3 or Mal-A4 or Mal-A5 or Mal-A6 or Mal-A7 or Mal-A8 or Mal-B1 or Mal-B2) | 14770309, 14770310
transport of citrulline and phenylalanine (cytosol to extracellular) | citrulline [cytosol] + Na+ [extracellular] + phenylalanine [extracellular] => citrulline [extracellular] + Na+ [cytosol] + phenylalanine [cytosol] | several | - | gb | 14770309, 14770310
transport of citrulline and phenylalanine (cytosol to extracellular) | citrulline [extracellular] + phenylalanine [cytosol] => citrulline [cytosol] + phenylalanine [extracellular] | several | - | sbm and gb and (Mal-A1 or Mal-A2 or Mal-A3 or Mal-A4 or Mal-A5 or Mal-A6 or Mal-A7 or Mal-A8 or Mal-B1 or Mal-B2) | 14770309, 14770310
transport of citrulline and tyrosine (cytosol to extracellular) | citrulline [cytosol] + Na+ [extracellular] + tyrosine [extracellular] => citrulline [extracellular] + Na+ [cytosol] + tyrosine [cytosol] | several | - | gb | 14770309, 14770310
transport of citrulline and tyrosine (cytosol to extracellular) | citrulline [extracellular] + tyrosine [cytosol] => citrulline [cytosol] + tyrosine [extracellular] | several | - | sbm and gb and (Mal-A1 or Mal-A2 or Mal-A3 or Mal-A4 or Mal-A5 or Mal-A6 or Mal-A7 or Mal-A8 or Mal-B1 or Mal-B2) | 14770309, 14770310
transport of citrulline and cysteine (cytosol to extracellular) | citrulline [cytosol] + cysteine [extracellular] + Na+ [extracellular] => citrulline [extracellular] + cysteine [cytosol] + Na+ [cytosol] | several | - | gb | 14770309, 14770310
transport of citrulline and cysteine (cytosol to extracellular) | citrulline [extracellular] + cysteine [cytosol] => citrulline [cytosol] + cysteine [extracellular] | several | - | sbm and gb and (Mal-A1 or Mal-A2 or Mal-A3 or Mal-A4 or Mal-A5 or Mal-A6 or Mal-A7 or Mal-A8 or Mal-B1 or Mal-B2) | 14770309, 14770310
transport of citrulline and leucine (cytosol to extracellular) | citrulline [cytosol] + leucine [extracellular] + Na+ [extracellular] => citrulline [extracellular] + leucine [cytosol] + Na+ [cytosol] | several | - | - | 14770309, 14770310
transport of citrulline and leucine (cytosol to extracellular) | citrulline [extracellular] + leucine [cytosol] => citrulline [cytosol] + leucine [extracellular] | several | - | sbm and gb and (Mal-A1 or Mal-A2 or Mal-A3 or Mal-A4 or Mal-A5 or Mal-A6 or Mal-A7 or Mal-A8 or Mal-B1 or Mal-B2) | 14770309, 14770310
transport of citrulline and proline (cytosol to extracellular) | citrulline [cytosol] + Na+ [extracellular] + proline [extracellular] => citrulline [extracellular] + Na+ [cytosol] + proline [cytosol] | several | - | gb | 14770309, 14770310
transport of citrulline and proline (cytosol to extracellular) | citrulline [extracellular] + proline [cytosol] => citrulline [cytosol] + proline [extracellular] | several | - | sbm and gb and (Mal-A1 or Mal-A2 or Mal-A3 or Mal-A4 or Mal-A5 or Mal-A6 or Mal-A7 or Mal-A8 or Mal-B1 or Mal-B2) | 14770309, 14770310
transport of citrulline and threonine (cytosol to extracellular) | citrulline [cytosol] + Na+ [extracellular] + threonine [extracellular] => citrulline [extracellular] + Na+ [cytosol] + threonine [cytosol] | several | - | gb | 14770309, 14770310
transport of asparagine and citrulline (cytosol to extracellular) | asparagine [cytosol] + citrulline [extracellular] => asparagine [extracellular] + citrulline [cytosol] | several | - | sbm and gb and (Mal-A1 or Mal-A2 or Mal-A3 or Mal-A4 or Mal-A5 or Mal-A6 or Mal-A7 or Mal-A8 or Mal-B1 or Mal-B2) | 14770309, 14770310
transport of asparagine (cytosol to extracellular) | asparagine [extracellular] => asparagine [cytosol] | several | - | (CG1607 and CD98hc) or JhI-21 or CG13384 or CG43693 or gb | 12930836, 16288981, 911815, 10049700, 10574970, 11389679, 11557028, 11564694, 12824232, 14574404
transport of asparagine (cytosol to mitochondria) | asparagine [cytosol] => asparagine [mitochondria] | several | - | - | 11452978
transport of asparagine and glycine (cytosol to extracellular) | asparagine [cytosol] + glycine [extracellular] <=> asparagine [extracellular] + glycine [cytosol] | several | - | - | 14770309, 14770310
transport of asparagine (cytosol to extracellular) | asparagine [extracellular] + Na+ [extracellular] => asparagine [cytosol] + Na+ [cytosol] | several | - | CG43066 | 12845534, 10823827, 11452978, 15632147
transport of asparagine and glutamine (cytosol to extracellular) | asparagine [cytosol] + glutamine [extracellular] <=> asparagine [extracellular] + glutamine [cytosol] | several | - | JhI-21 | 14770309, 14770310
transport of asparagine and serine (cytosol to extracellular) | asparagine [cytosol] + serine [extracellular] <=> asparagine [extracellular] + serine [cytosol] | several | - | JhI-21 | 14770309, 14770310
transport of asparagine and methionine (cytosol to extracellular) | asparagine [cytosol] + methionine [extracellular] <=> asparagine [extracellular] + methionine [cytosol] | several | - | JhI-21 | 14770309, 14770310
transport of asparagine and tryptophan (cytosol to extracellular) | asparagine [cytosol] + tryptophan [extracellular] <=> asparagine [extracellular] + tryptophan [cytosol] | several | - | JhI-21 | 14770309, 14770310
transport of asparagine and phenylalanine (cytosol to extracellular) | asparagine [cytosol] + phenylalanine [extracellular] <=> asparagine [extracellular] + phenylalanine [cytosol] | several | - | JhI-21 | 14770309, 14770310